Anaplerotic Reactions in Mycobacterium mageritense DSM 44476 CIP 104973
Subsystem of EMBL GEMs Mycobacterium mageritense DSM 44476 CIP 104973, a genome-scale metabolic model of Mycobacterium mageritense DSM 44476 CIP 104973. It holds 8 reactions and 7 genes.
The model file names no subsystems; reactions are grouped by the subsystem or pathway that their identifiers have in BiGG, VMH, KEGG or MetaCyc, so a group may be only a fragment of its pathway.

1. Isocitrate lyase, EC 4.1.3.1
   Isocitrate -> Glyoxylate + Succinate  (cytosol)
   Genes: WP_036429645.1

2. Malate synthase, EC 2.3.3.9
   Acetyl-CoA + Glyoxylate + H2O -> CoA + H+ + L-Malate  (cytosol)
   Genes: WP_036439840.1

3. Malic enzyme (NAD), EC 1.1.1.39
   L-Malate + NAD+ -> CO2 + NADH + Pyruvate  (cytosol)
   Genes: WP_036437546.1

4. Malic enzyme (NADP), EC 1.1.1.40
   L-Malate + NADP+ -> CO2 + NADPH + Pyruvate  (cytosol)
   Genes: WP_036437546.1

5. Inorganic diphosphatase, EC 3.6.1.1
   H2O + Diphosphate -> H+ + 2 Phosphate  (cytosol)
   Genes: WP_036432022.1 or WP_036438064.1

6. Inorganic triphosphatase, EC 3.6.1.25
   H2O + Inorganic triphosphate -> H+ + Phosphate + Diphosphate  (cytosol)
   Genes: WP_036438064.1

7. Phosphoenolpyruvate carboxylase, EC 4.1.1.31
   CO2 + H2O + Phosphoenolpyruvate -> H+ + Oxaloacetate + Phosphate  (cytosol)
   Genes: WP_036441544.1

8. Phosphoenolpyruvate carboxykinase, EC 4.1.1.49
   ATP + Oxaloacetate -> ADP + CO2 + Phosphoenolpyruvate  (cytosol)
   Genes: WP_036432537.1

Genes: WP_036429645.1, WP_036439840.1, WP_036437546.1, WP_036432022.1, WP_036438064.1, WP_036441544.1, WP_036432537.1